Tetrahydrofolate interconversion in Heliobacterium mobile

Class: One-carbon metabolism. Proteins placed by automatic annotation (unreviewed entries).

Member: glycine hydroxymethyltransferase (EC 2.1.2.1). Genes: glyA (GJ688_11340, A0A6I3SKZ6)
  (6R)-5,10-methylene-5,6,7,8-tetrahydrofolate + glycine + H2O = (6S)-5,6,7,8-tetrahydrofolate + L-serine [RHEA:15481]
Member: methylenetetrahydrofolate reductase (NADH) (EC 1.5.1.54); methylenetetrahydrofolate reductase [NAD(P)H] (EC 1.5.1.20). Genes: GJ688_07505 (A0A6I3SJ26)
  (6S)-5-methyl-5,6,7,8-tetrahydrofolate + NAD(+) = (6R)-5,10-methylene-5,6,7,8-tetrahydrofolate + NADH + H(+) [RHEA:19821]
Member: formate--tetrahydrofolate ligase (EC 6.3.4.3). Genes: fhs (GJ688_05865, A0A6I3SI31)
  (6S)-5,6,7,8-tetrahydrofolate + formate + ATP = (6R)-10-formyltetrahydrofolate + ADP + phosphate [RHEA:20221]
Member: methylenetetrahydrofolate dehydrogenase (NADP(+)) (EC 1.5.1.5); methenyltetrahydrofolate cyclohydrolase (EC 3.5.4.9). Genes: folD (GJ688_00225, A0A6I3SG98)
  (6R)-5,10-methylene-5,6,7,8-tetrahydrofolate + NADP(+) = (6R)-5,10-methenyltetrahydrofolate + NADPH [RHEA:22812]
  (6R)-5,10-methenyltetrahydrofolate + H2O = (6R)-10-formyltetrahydrofolate + H(+) [RHEA:23700]
